L-tryptophan biosynthesis in Nocardioides luti

Class: Amino-acid biosynthesis. Proteins placed by automatic annotation (unreviewed entries).

Sub-pathway: L-tryptophan from chorismate
Step 2 of 5: anthranilate phosphoribosyltransferase (EC 2.4.2.18). Genes: trpD (H5V45_03765, A0A7X0RDR1)
  N-(5-phospho-beta-D-ribosyl)anthranilate + diphosphate = 5-phospho-alpha-D-ribose 1-diphosphate + anthranilate [RHEA:11768]
Step 4 of 5: indole-3-glycerol-phosphate synthase (EC 4.1.1.48). Genes: trpC (H5V45_03135, A0A7X0V9T8)
  1-(2-carboxyphenylamino)-1-deoxy-D-ribulose 5-phosphate + H(+) = (1S,2R)-1-C-(indol-3-yl)glycerol 3-phosphate + CO2 + H2O [RHEA:23476]
Step 5 of 5: tryptophan synthase (EC 4.2.1.20). Genes: trpA (H5V45_03125, A0A7X0V970)
  (1S,2R)-1-C-(indol-3-yl)glycerol 3-phosphate + L-serine = D-glyceraldehyde 3-phosphate + L-tryptophan + H2O [RHEA:10532]
